Organism: Flavisolibacter ginsengisoli DSM 18119. Proteins placed by automatic annotation (unreviewed entries).

Member: aldose 1-epimerase (EC 5.1.3.3). Genes: SAMN02745131_00008 (A0A1M4S8H1), SAMN02745131_01772 (A0A1M4YUT0)
  alpha-D-glucose = beta-D-glucose [RHEA:10264]

Pathway: hexose metabolism (carbohydrate metabolism) in Flavisolibacter ginsengisoli DSM 18119.
